293424.7 (emmamglass/bacterialvaginosis_interactions): genome-scale metabolic model of uncultured Gardnerella sp.
File 293424.7.sbml in the GitHub repository emmamglass/bacterialvaginosis_interactions.

The model has 697 reactions, 743 metabolites and 313 genes. Metabolites by compartment: cytosol 669, extracellular 74.
The model file names no subsystems; reactions are grouped by the subsystem or pathway that their identifiers have in BiGG, VMH, KEGG or MetaCyc, so a group may be only a fragment of its pathway.

Subsystems (reactions, genes):
- Reactions with no subsystem: 104, 34
- Exchange and demand reactions: 75, 0
- Transport: 65, 0
- Purine metabolism: 49, 47
- Fatty acid biosynthesis: 33, 4
- Pyrimidine metabolism: 31, 29
- Cysteine and methionine metabolism: 13, 12
- Glycolysis / Gluconeogenesis: 13, 16
- Phenylalanine, tyrosine and tryptophan biosynthesis: 13, 11
- Lipopolysaccharide biosynthesis: 13, 0
- Pentose phosphate pathway: 12, 14
- Arginine and proline metabolism: 11, 8
- One carbon pool by folate: 11, 8
- Glycine, serine and threonine metabolism: 10, 12
- Folate biosynthesis: 10, 5
- Amino sugar and nucleotide sugar metabolism: 10, 7
- Nicotinate and nicotinamide metabolism: 10, 8
- Starch and sucrose metabolism: 9, 12
- Glycerophospholipid metabolism: 8, 6
- Peptidoglycan biosynthesis: 8, 6
- Porphyrin and chlorophyll metabolism: 7, 8
- Terpenoid backbone biosynthesis: 7, 5
- Thiamine metabolism: 7, 6
- Alanine, aspartate and glutamate metabolism: 7, 11
- Pantothenate and CoA biosynthesis: 7, 4
- Phenylalanine metabolism: 6, 7
- Drug metabolism - other enzymes: 5, 5
- Galactose metabolism: 5, 11
- Glycerolipid metabolism: 4, 6
- Sphingolipid metabolism: 4, 7
- Selenocompound metabolism: 4, 6
- Lysine biosynthesis: 4, 6
- Streptomycin biosynthesis: 4, 5
- Fructose and mannose metabolism: 4, 4
- Pyruvate metabolism: 4, 4
- Vitamin B6 metabolism: 4, 2
- Riboflavin metabolism: 3, 2
- Tyrosine metabolism: 3, 4
- Fatty Acid Degradation: 3, 3
- Aminobenzoate degradation: 3, 2
- Methane metabolism: 3, 3
- Propanoate metabolism: 3, 3
- Taurine and hypotaurine metabolism: 3, 2
- Cyanoamino acid metabolism: 3, 1
- Valine, leucine and isoleucine biosynthesis: 3, 2
- D-Glutamine and D-glutamate metabolism: 3, 4
- Valine, leucine and isoleucine degradation: 3, 2
- Citrate cycle (TCA cycle): 3, 3
- D-Alanine metabolism: 2, 3
- molybdenum cofactor biosynthesis: 2, 4
- Chloroalkane and chloroalkene degradation: 2, 3
- Naphthalene degradation: 2, 2
- Butanoate metabolism: 2, 3
- Nitrogen metabolism: 2, 4
- Biotin metabolism: 2, 1
- Aminoacyl-tRNA biosynthesis: 2, 3
- Ubiquinone and other terpenoid-quinone biosynthesis: 2, 1
- Glutathione metabolism: 2, 1
- Glyoxylate and dicarboxylate metabolism: 2, 2
- Carbon fixation in photosynthetic organisms: 2, 2
- Inositol phosphate metabolism: 2, 1
- hypotaurine degradation: 2, 0
- Carotenoid biosynthesis: 2, 0
- archaetidylserine and archaetidylethanolamine biosynthesis: 2, 0
- nitrogen fixation II (flavodoxin): 2, 0
- pyoverdine I biosynthesis: 2, 0
- Synthesis and degradation of ketone bodies: 1, 1
- Pentose and glucuronate interconversions: 1, 1
- Steroid hormone biosynthesis: 1, 1
- superpathway of seleno-compound metabolism: 1, 1
- lactose degradation II: 1, 4
- base-degraded thiamine salvage: 1, 1
- ribose phosphorylation: 1, 1
- Phenylpropanoid biosynthesis: 1, 1
- Styrene degradation: 1, 1
- Tryptophan metabolism: 1, 1
- Fatty acid elongation: 1, 1
- Ascorbate and aldarate metabolism: 1, 1
- cyanate degradation: 1, 1
- Biosynthesis of ansamycins: 1, 1
- Sulfur metabolism: 1, 1
- phenazine-1-carboxylate biosynthesis: 1, 1
- enterobacterial common antigen biosynthesis: 1, 1
- indole-3-acetate degradation: 1, 0
- vanillin biosynthesis I: 1, 0
- nitrogen fixation I (ferredoxin): 1, 0
- poly(ribitol phosphate) wall teichoic acid biosynthesis I (B. subtilis): 1, 0
- fructoselysine and psicoselysine degradation: 1, 0
- nitrate reduction I (denitrification): 1, 0
- superpathway of phospholipid biosynthesis I (bacteria): 1, 0
- L-methionine biosynthesis IV (archaea): 1, 0
- Benzoate degradation: 1, 0
- Flavonoid biosynthesis: 1, 0
- rosmarinic acid biosynthesis I: 1, 0
- nitrite-dependent anaerobic methane oxidation: 1, 0
- resveratrol degradation: 1, 0
- L-proline biosynthesis II (from arginine): 1, 0
- hydrogen production I: 1, 0
- Stilbenoid, diarylheptanoid and gingerol biosynthesis: 1, 0
- iron reduction and absorption: 1, 0

Biomass reaction Biomass Reaction: 0.4 Protein biosynthesis + 0.15 RNA transcription + 0.05 DNA replication + 0.05 Lipid + 0.2 Cell Wall polymer + 0.2 Cofactor Pool + 20 H2O + 20 ATP => Biomass + 20 ADP + 20 Phosphate